Organism: Planotetraspora kaengkrachanensis. Proteins placed by automatic annotation (unreviewed entries).

Member: beta-ketoacyl-[acyl-carrier-protein] synthase III (EC 2.3.1.180). Genes: fabH4 (Pka01_37330, A0A8J3PTP4)
  malonyl-[ACP] + acetyl-CoA + H(+) = 3-oxobutanoyl-[ACP] + CO2 + CoA [RHEA:12080]
Member: beta-ketoacyl-[acyl-carrier-protein] synthase I (EC 2.3.1.41); beta-ketoacyl-[acyl-carrier-protein] synthase II (EC 2.3.1.179). Genes: Pka01_37350 (A0A8J3M1T6)
  a fatty acyl-[ACP] + malonyl-[ACP] + H(+) = a 3-oxoacyl-[ACP] + holo-[ACP] + CO2 [RHEA:22836]
  (9Z)-hexadecenoyl-[ACP] + malonyl-[ACP] + H(+) = 3-oxo-(11Z)-octadecenoyl-[ACP] + holo-[ACP] + CO2 [RHEA:55040]
Other members. Genes: acpP (Pka01_37340, A0A8J3LXM7)

Pathway: fatty acid biosynthesis (lipid metabolism) in Planotetraspora kaengkrachanensis.
